Alpha-ribazole biosynthesis in Candidatus Burkholderia verschuerenii

Class: Nucleoside biosynthesis. Proteins placed by automatic annotation (unreviewed entries).

Sub-pathway: alpha-ribazole from 5,6-dimethylbenzimidazole
Step 1 of 2: nicotinate-nucleotide--dimethylbenzimidazole phosphoribosyltransferase (EC 2.4.2.21). Genes: cobT (BVER_03690c, A0A0L0MDM9)
  5,6-dimethylbenzimidazole + nicotinate beta-D-ribonucleotide = alpha-ribazole 5'-phosphate + nicotinate + H(+) [RHEA:11196]
